A KEGG organism pathway
Organism: Thermoanaerobacter wiegelii (Prokaryotes > Bacteria > Clostridia > Thermoanaerobacter)
Derived from the reference map by orthology, which does not show that the pathway is active here.

Reactions:
  1D-myo-Inositol 3-phosphate => myo-Inositol. 1D-myo-Inositol 3-phosphate + H2O <=> myo-Inositol + Orthophosphate (R01187, EC 3.1.3.25). Catalysed by myo-inositol-1(or 4)-monophosphatase: Thewi_1872.
  Inositol 1-phosphate => myo-Inositol. Inositol 1-phosphate + H2O <=> myo-Inositol + Orthophosphate (R01185, EC 3.1.3.25). Catalysed by myo-inositol-1(or 4)-monophosphatase: Thewi_1872.
  Glycerone phosphate => D-Glyceraldehyde 3-phosphate. D-Glyceraldehyde 3-phosphate <=> Glycerone phosphate (R01015, EC 5.3.1.1). Catalysed by triosephosphate isomerase (TIM): Thewi_1687.
  myo-Inositol 4-phosphate => myo-Inositol. myo-Inositol 4-phosphate + H2O <=> myo-Inositol + Orthophosphate (R01186, EC 3.1.3.25). Catalysed by myo-inositol-1(or 4)-monophosphatase: Thewi_1872.

This pathway is Inositol phosphate metabolism - Thermoanaerobacter wiegelii.
KEGG pathway twi00562
Class: Metabolism > Carbohydrate metabolism
